Organism: Euzebyella marina. Proteins placed by automatic annotation (unreviewed entries).

Sub-pathway: dUMP from dCTP (dUTP route)
Step 2 of 2: dUTP diphosphatase (EC 3.6.1.23). Genes: dut (D1013_01365, A0A3G2L1J8)
  dUTP + H2O = dUMP + diphosphate + H(+) [RHEA:10248]

Pathway: dUMP biosynthesis (pyrimidine metabolism) in Euzebyella marina.
